Organism: Ampelomyces quisqualis. Proteins placed by automatic annotation (unreviewed entries).

Other members. Genes: BDU57DRAFT_516214 (A0A6A5QQC7)

Pathway: iron-sulfur cluster biosynthesis (cofactor biosynthesis) in Ampelomyces quisqualis.
